RNA biosynthesis > RNA polymerase II-dependent transcription > RNA polymerase-II assembly and nuclear import > nuclear import factor (GPN3)
Selaginella moellendorffii, MapMan bin assignment (PLAZA 5.0)

Identifier: 15.3.1.5
Parent bin: RNA biosynthesis > RNA polymerase II-dependent transcription > RNA polymerase-II assembly and nuclear import

Genes assigned to this bin (2):
- SMO200G0096
- SMO200G0002
